Organism: Fusarium tjaetaba. Proteins placed by automatic annotation (unreviewed entries).

Sub-pathway: thiamine diphosphate from thiamine
Step 1 of 1: thiamine diphosphokinase (EC 2.7.6.2). Genes: FTJAE_13907 (A0A8H5QF71)
  thiamine + ATP = thiamine diphosphate + AMP + H(+) [RHEA:11576]

Sub-pathway: thiamine phosphate from 4-amino-2-methyl-5-diphosphomethylpyrimidine and 4-methyl-5-(2-phosphoethyl)-thiazole
Step 1 of 1: thiamine phosphate synthase (EC 2.5.1.3); hydroxyethylthiazole kinase (EC 2.7.1.50). Genes: FTJAE_8634 (A0A8H5R9L8)
  2-[(2R,5Z)-2-carboxy-4-methylthiazol-5(2H)-ylidene]ethyl phosphate + 4-amino-2-methyl-5-(diphosphooxymethyl)pyrimidine + 2 H(+) = thiamine phosphate + CO2 + diphosphate [RHEA:47844]
  4-methyl-5-(2-phosphooxyethyl)-thiazole + 4-amino-2-methyl-5-(diphosphooxymethyl)pyrimidine + H(+) = thiamine phosphate + diphosphate [RHEA:22328]
  2-(2-carboxy-4-methylthiazol-5-yl)ethyl phosphate + 4-amino-2-methyl-5-(diphosphooxymethyl)pyrimidine + 2 H(+) = thiamine phosphate + CO2 + diphosphate [RHEA:47848]
  5-(2-hydroxyethyl)-4-methylthiazole + ATP = 4-methyl-5-(2-phosphooxyethyl)-thiazole + ADP + H(+) [RHEA:24212]

Not placed at a step:
Member. Genes: FTJAE_9187 (A0A8H5R6G2)
  N(6)-(pyridoxal phosphate)-L-lysyl-[4-amino-5-hydroxymethyl-2-methylpyrimidine phosphate synthase] + L-histidyl-[4-amino-5-hydroxymethyl-2-methylpyrimidine phosphate synthase] + 2 Fe(3+) + 4 H2O = L-lysyl-[4-amino-5-hydroxymethyl-2-methylpyrimidine phosphate synthase] + (2S)-2-amino-5-hydroxy-4-oxopentanoyl-[4-amino-5-hydroxymethyl-2-methylpyrimidine phosphate synthase] + 4-amino-2-methyl-5-(phosphooxymethyl)pyrimidine + 3-oxopropanoate + 2 Fe(2+) + 2 H(+) [RHEA:65756]

Pathway: thiamine diphosphate biosynthesis (cofactor biosynthesis) in Fusarium tjaetaba.
